Peptidoglycan biosynthesis in Lysobacter antibioticus

Class: Cell wall biogenesis. Proteins placed by automatic annotation (unreviewed entries).

Member: D-alanine--D-alanine ligase (EC 6.3.2.4). Genes: ddl (LA76x_1176, A0A0S2F6Z3)
  2 D-alanine + ATP = D-alanyl-D-alanine + ADP + phosphate + H(+) [RHEA:11224]
Member: UDP-N-acetylmuramate dehydrogenase (EC 1.3.1.98). Genes: murB (LA76x_3436, A0A0S2FDB8)
  UDP-N-acetyl-alpha-D-muramate + NADP(+) = UDP-N-acetyl-3-O-(1-carboxyvinyl)-alpha-D-glucosamine + NADPH + H(+) [RHEA:12248]
Member: UDP-N-acetylmuramoyl-L-alanine--D-glutamate ligase (EC 6.3.2.9); UDP-N-acetylmuramoyl-L-alanine--L-glutamate ligase (EC 6.3.2.53). Genes: murD (LA76x_1652, A0A0S2F8E0)
  UDP-N-acetyl-alpha-D-muramoyl-L-alanine + D-glutamate + ATP = UDP-N-acetyl-alpha-D-muramoyl-L-alanyl-D-glutamate + ADP + phosphate + H(+) [RHEA:16429]
  UDP-N-acetyl-alpha-D-muramoyl-L-alanine + L-glutamate + ATP = UDP-N-acetyl-alpha-D-muramoyl-L-alanyl-L-glutamate + ADP + phosphate + H(+) [RHEA:58816]
Member: UDP-N-acetylglucosamine 1-carboxyvinyltransferase (EC 2.5.1.7). Genes: murA (LA76x_1574, A0A0S2F879)
  phosphoenolpyruvate + UDP-N-acetyl-alpha-D-glucosamine = UDP-N-acetyl-3-O-(1-carboxyvinyl)-alpha-D-glucosamine + phosphate [RHEA:18681]
Member: UDP-N-acetylmuramate--L-alanine ligase (EC 6.3.2.8). Genes: murC (LA76x_1175, A0A0S2DWL1)
  UDP-N-acetyl-alpha-D-muramate + L-alanine + ATP = UDP-N-acetyl-alpha-D-muramoyl-L-alanine + ADP + phosphate + H(+) [RHEA:23372]
Member: UDP-N-acetylmuramoyl-L-alanyl-D-glutamate--2,6-diaminopimelate ligase (EC 6.3.2.13). Genes: murE (LA76x_1169, A0A0S2F729)
  UDP-N-acetyl-alpha-D-muramoyl-L-alanyl-D-glutamate + meso-2,6-diaminopimelate + ATP = UDP-N-acetyl-alpha-D-muramoyl-L-alanyl-gamma-D-glutamyl-meso-2,6-diaminopimelate + ADP + phosphate + H(+) [RHEA:23676]
Member: peptidoglycan glycosyltransferase (EC 2.4.99.28). Genes: mrdB (LA76x_0833, A0A0S2E5C2), ftsW (LA76x_1172, A0A0S2F772), mtgA (LA76x_1488, A0A0S2F7W8), pbpC (LA76x_2479, A0A0S2FAQ6), pbpC (LA76x_3033, A0A0S2FC92), mrcB (LA76x_4084, A0A0S2FF86), mrcA (LA76x_4157, A0A0S2FFI0)
  [GlcNAc-(1->4)-Mur2Ac(oyl-L-Ala-gamma-D-Glu-L-Lys-D-Ala-D-Ala)](n)-di-trans,octa-cis-undecaprenyl diphosphate + beta-D-GlcNAc-(1->4)-Mur2Ac(oyl-L-Ala-gamma-D-Glu-L-Lys-D-Ala-D-Ala)-di-trans,octa-cis-undecaprenyl diphosphate = [GlcNAc-(1->4)-Mur2Ac(oyl-L-Ala-gamma-D-Glu-L-Lys-D-Ala-D-Ala)](n+1)-di-trans,octa-cis-undecaprenyl diphosphate + di-trans,octa-cis-undecaprenyl diphosphate + H(+) [RHEA:23708]
Member: UDP-N-acetylmuramoyl-tripeptide--D-alanyl-D-alanine ligase (EC 6.3.2.10). Genes: murF (LA76x_1170, A0A0S2F785)
  D-alanyl-D-alanine + UDP-N-acetyl-alpha-D-muramoyl-L-alanyl-gamma-D-glutamyl-meso-2,6-diaminopimelate + ATP = UDP-N-acetyl-alpha-D-muramoyl-L-alanyl-gamma-D-glutamyl-meso-2,6-diaminopimeloyl-D-alanyl-D-alanine + ADP + phosphate + H(+) [RHEA:28374]
Member: phospho-N-acetylmuramoyl-pentapeptide-transferase (EC 2.7.8.13). Genes: mraY (LA76x_1171, A0A0S2DW49)
  UDP-N-acetyl-alpha-D-muramoyl-L-alanyl-gamma-D-glutamyl-meso-2,6-diaminopimeloyl-D-alanyl-D-alanine + di-trans,octa-cis-undecaprenyl phosphate = di-trans,octa-cis-undecaprenyl diphospho-N-acetyl-alpha-D-muramoyl-L-alanyl-D-glutamyl-meso-2,6-diaminopimeloyl-D-alanyl-D-alanine + UMP [RHEA:28386]
Member: undecaprenyldiphospho-muramoylpentapeptide beta-N-acetylglucosaminyltransferase (EC 2.4.1.227). Genes: murG (LA76x_1173, A0A0S2DXC7)
  di-trans,octa-cis-undecaprenyl diphospho-N-acetyl-alpha-D-muramoyl-L-alanyl-D-glutamyl-meso-2,6-diaminopimeloyl-D-alanyl-D-alanine + UDP-N-acetyl-alpha-D-glucosamine = di-trans,octa-cis-undecaprenyl diphospho-[N-acetyl-alpha-D-glucosaminyl-(1->4)]-N-acetyl-alpha-D-muramoyl-L-alanyl-D-glutamyl-meso-2,6-diaminopimeloyl-D-alanyl-D-alanine + UDP + H(+) [RHEA:31227]
Member: UDP-N-acetyl-alpha-D-muramoyl-L-alanyl-L-glutamate epimerase (EC 5.1.1.23). Genes: murL (LA76x_1651, A0A0S2F8E1)
  UDP-N-acetyl-alpha-D-muramoyl-L-alanyl-L-glutamate + ATP + H2O = UDP-N-acetyl-alpha-D-muramoyl-L-alanyl-D-glutamate + AMP + diphosphate + H(+) [RHEA:58812]
Other members. Genes: LA76x_3469 (A0A0S2E455), dacC (LA76x_0843, A0A0S2F640), ftsI (LA76x_1168, A0A0S2F721), mviN (LA76x_1987, A0A0S2F9G1), LA76x_2888 (A0A0S2FBW3)
